Organism: Aeromicrobium ginsengisoli. Proteins placed by automatic annotation (unreviewed entries).

Sub-pathway: 7,8-dihydroneopterin triphosphate from GTP
Step 1 of 1: GTP cyclohydrolase I (EC 3.5.4.16). Genes: folE (ESP70_006960, A0A5M4FD27)
  GTP + H2O = 7,8-dihydroneopterin 3'-triphosphate + formate + H(+) [RHEA:17473]

Pathway: 7,8-dihydroneopterin triphosphate biosynthesis (cofactor biosynthesis) in Aeromicrobium ginsengisoli.
